Nitrogen metabolism - Constantimarinum furrinae
KEGG pathway alti00910
Organism: Constantimarinum furrinae (Prokaryotes > Bacteria > Bacteroidota > Constantimarinum)
Genes are placed on KEGG's reference pathway by orthology. The organism may not use every step.
Only part of this genome's gene assignments is listed here.
Class: Metabolism > Energy metabolism

The biological process of the nitrogen cycle is a complex interplay among different microorganisms catalyzing different reactions, where nitrogen is found in various oxidation states ranging from +5 in nitrate to -3 in ammonia. The core nitrogen cycle involves four reduction pathways and two oxidation pathways. Nitrogen fixation is the process of reducing atmospheric molecular nitrogen to ammonia, a biologically useful reduced form incorporated into amino acids and other vital compounds. The ability of fixing atmospheric nitrogen by the nitrogenase enzyme complex is present in restricted prokaryotes (diazotrophs). The other reduction pathways are assimilatory nitrate reduction and dissimilatory nitrate reduction both for conversion to ammonia, and denitrification. Denitrification is a respiration in which nitrate or nitrite is reduced as a terminal electron acceptor under low oxygen or anoxic conditions, producing gaseous nitrogen compounds (N2, NO and N2O) to the atmosphere. The two oxidation pathways are nitrification and anaerobic ammonium oxidation (anammox). Nitrification is the oxidation of ammonia (NH3) with oxygen into nitrite followed by the oxidation of nitrite into nitrate. The first step is performed by ammonia-oxidizing microorganisms (e.g., Nitrosomonas and Nitrosococcus) and the second step by nitrite-oxidizing microorganisms (e.g., Nitrobacter). Anammox is a biochemical process of oxidizing ammonium (NH4+) into dinitrogen gas (N2) using nitrite as an electron acceptor. It occurs in the anammoxosome, a membrane bound compartment inside the cytoplasm, of anammox bacteria (e.g., Planctomycetes).

Reactions
* L-Glutamate <=> Ammonia. L-Glutamate + NADP+ + H2O <=> 2-Oxoglutarate + Ammonia + NADPH + H+ (R00248, EC 1.4.1.4). Catalysed by glutamate dehydrogenase (NADP+): ALE3EI_1057.
* CO2 => HCO3-. HCO3- + H+ <=> CO2 + H2O (R10092, EC 4.2.1.1). Catalysed by carbonic anhydrase: ALE3EI_1145.
